Histidine biosynthesis in Candidate division WOR-3 bacterium

Genome GCA_020341755.1 (Other_Bacteria); 2 of 11 orthologous groups present.

- PrsA, Phosphoribosylpyrophosphate synthetase (COG0462; EC 2.7.6.1): JSW02_02495 (UCC12425.1, 316 aa), JSW02_10915 (UCC11837.1, 387 aa)
  D-ribose 5-phosphate + ATP = 5-phospho-alpha-D-ribose 1-diphosphate + AMP + H(+)
- HIS2, Histidinol phosphatase, PHP family (COG1387; EC 3.1.3.15): JSW02_01755 (UCC12287.1, 278 aa), JSW02_07840 (UCC11256.1, 568 aa)
  L-histidinol phosphate + H2O = L-histidinol + phosphate
Not found in this genome: HisG (COG0040), HisI2 (COG0140), HisI1 (COG0139), HisA (COG0106), HisF (COG0107), HisH (COG0118), HisB2 (COG0131), HisB1/GmhB (COG0241), HisD (COG0141)
